Phenazine biosynthesis - Thermosulfidibacter takaii
KEGG pathway ttk00405
Organism: Thermosulfidibacter takaii (Prokaryotes > Bacteria > Thermosulfidibacterota > Thermosulfidibacter)
Derived from the reference map by orthology, which does not show that the pathway is active here.
Class: Metabolism > Biosynthesis of other secondary metabolites

Reactions
* (2-Aminobenzoyl)acetyl-CoA => (2-Aminobenzoyl)acetate. (2-Aminobenzoyl)acetyl-CoA + H2O <=> (2-Aminobenzoyl)acetate + CoA (R11542, EC 3.1.2.32). Catalysed by 2-aminobenzoylacetyl-CoA thioesterase: TST_1179.
* Chorismate => Anthranilate. Chorismate + L-Glutamine <=> Anthranilate + Pyruvate + L-Glutamate (R00986, EC 4.1.3.27). Catalysed by anthranilate synthase component I: trpE (TST_1494); anthranilate synthase component II: trpG (TST_1493).
